Pathway: C5-Branched dibasic acid metabolism - Botrytis cinerea (gray mold)
KEGG pathway bfu00660
Organism: Botrytis cinerea (gray mold) (Eukaryotes > Fungi > Ascomycetes > Leotiomycetes)
Genes are placed on KEGG's reference pathway by orthology. The organism may not use every step.
Class: Metabolism > Carbohydrate metabolism

## Reactions
D-erythro-3-Methylmalate <=> 2-Oxobutanoate. 2-Oxobutanoate + CO2 + NADH + H+ <=> D-erythro-3-Methylmalate + NAD+ (R00994, EC 1.1.1.85). Catalysed by 3-isopropylmalate dehydrogenase: Bcleu2 (BCIN_10g05310).
Pyruvate => (S)-2-Acetolactate. (S)-2-Acetolactate + CO2 <=> 2 Pyruvate (R00226, EC 2.2.1.6). Catalysed by acetolactate synthase I/II/III large subunit: BCIN_11g03040; acetolactate synthase I/III small subunit: Bcilv6 (BCIN_04g02200).
